Organism: Halogeometricum borinquense DSM 11551. Proteins placed by automatic annotation (unreviewed entries).

Sub-pathway: L-histidine from 5-phospho-alpha-D-ribose 1-diphosphate
Step 1 of 9: ATP phosphoribosyltransferase (EC 2.4.2.17). Genes: hisG (Hbor_00100, E4NQZ7)
  1-(5-phospho-beta-D-ribosyl)-ATP + diphosphate = 5-phospho-alpha-D-ribose 1-diphosphate + ATP [RHEA:18473]
Step 2 of 9: phosphoribosyl-ATP diphosphatase (EC 3.6.1.31). Genes: hisE (Hbor_27590, E4NL54)
  1-(5-phospho-beta-D-ribosyl)-ATP + H2O = 1-(5-phospho-beta-D-ribosyl)-5'-AMP + diphosphate + H(+) [RHEA:22828]
Step 3 of 9: phosphoribosyl-AMP cyclohydrolase (EC 3.5.4.19). Genes: hisI (Hbor_02530, E4NSX5)
  1-(5-phospho-beta-D-ribosyl)-5'-AMP + H2O = 1-(5-phospho-beta-D-ribosyl)-5-[(5-phospho-beta-D-ribosylamino)methylideneamino]imidazole-4-carboxamide [RHEA:20049]
Step 4 of 9: 1-(5-phosphoribosyl)-5-[(5-phosphoribosylamino)methylideneamino]imidazole-4-carboxamide isomerase (EC 5.3.1.16). Genes: hisA (Hbor_02580, E4NSY0)
  1-(5-phospho-beta-D-ribosyl)-5-[(5-phospho-beta-D-ribosylamino)methylideneamino]imidazole-4-carboxamide = 5-[(5-phospho-1-deoxy-D-ribulos-1-ylimino)methylamino]-1-(5-phospho-beta-D-ribosyl)imidazole-4-carboxamide [RHEA:15469]
Step 5 of 9: imidazole glycerol-phosphate synthase (EC 4.3.2.10). Genes: hisF (Hbor_22260, E4NQ42)
  5-[(5-phospho-1-deoxy-D-ribulos-1-ylimino)methylamino]-1-(5-phospho-beta-D-ribosyl)imidazole-4-carboxamide + L-glutamine = D-erythro-1-(imidazol-4-yl)glycerol 3-phosphate + 5-amino-1-(5-phospho-beta-D-ribosyl)imidazole-4-carboxamide + L-glutamate + H(+) [RHEA:24793]
Step 5 of 9: imidazole glycerol-phosphate synthase (EC 4.3.2.10); glutaminase (EC 3.5.1.2). Genes: hisH (Hbor_27470, E4NTY6)
  5-[(5-phospho-1-deoxy-D-ribulos-1-ylimino)methylamino]-1-(5-phospho-beta-D-ribosyl)imidazole-4-carboxamide + L-glutamine = D-erythro-1-(imidazol-4-yl)glycerol 3-phosphate + 5-amino-1-(5-phospho-beta-D-ribosyl)imidazole-4-carboxamide + L-glutamate + H(+) [RHEA:24793]
  L-glutamine + H2O = L-glutamate + NH4(+) [RHEA:15889]
Step 6 of 9: imidazoleglycerol-phosphate dehydratase (EC 4.2.1.19). Genes: hisB (Hbor_02590, E4NSY1)
  D-erythro-1-(imidazol-4-yl)glycerol 3-phosphate = 3-(imidazol-4-yl)-2-oxopropyl phosphate + H2O [RHEA:11040]
Step 7 of 9: histidinol-phosphate transaminase (EC 2.6.1.9). Genes: hisC (Hbor_19300, E4NNN3)
  L-histidinol phosphate + 2-oxoglutarate = 3-(imidazol-4-yl)-2-oxopropyl phosphate + L-glutamate [RHEA:23744]
Step 9 of 9: histidinol dehydrogenase (EC 1.1.1.23). Genes: hisD (Hbor_11320, E4NQN4)
  L-histidinol + 2 NAD(+) + H2O = L-histidine + 2 NADH + 3 H(+) [RHEA:20641]

Pathway: L-histidine biosynthesis (amino-acid biosynthesis) in Halogeometricum borinquense DSM 11551.
